A KEGG organism pathway
Organism: Rhizobium phaseoli (Prokaryotes > Bacteria > Alphaproteobacteria > Rhizobium)
The steps and any description are KEGG's general ones. This genome's genes are matched to them by orthology.

Reaction sequence 1
(1) D-Glucose 1-phosphate => dTDP-glucose. dTTP + D-Glucose 1-phosphate <=> Diphosphate + dTDP-glucose (R02328, EC 2.7.7.24). Catalysed by glucose-1-phosphate thymidylyltransferase: rmlA (AMC79_CH01537).
(2) dTDP-glucose => dTDP-4-oxo-6-deoxy-D-glucose. dTDP-glucose <=> dTDP-4-oxo-6-deoxy-D-glucose + H2O (R06513, EC 4.2.1.46). Catalysed by dTDP-glucose 4,6-dehydratase: rfbB (AMC79_CH01539).
(3) dTDP-4-oxo-6-deoxy-D-glucose <=> dTDP-4-dehydro-beta-L-rhamnose (R06514, EC 5.1.3.13). Catalysed by dTDP-4-dehydrorhamnose 3,5-epimerase: rfbC (AMC79_CH01540).
(4) dTDP-4-dehydro-beta-L-rhamnose => dTDP-L-rhamnose. dTDP-L-rhamnose + NADP+ <=> dTDP-4-dehydro-beta-L-rhamnose + NADPH + H+ (R02777, EC 1.1.1.133). Catalysed by dTDP-4-dehydrorhamnose reductase: rfbD (AMC79_CH01538).

Further reactions
  dTDP-6-deoxy-beta-L-talose <=> dTDP-L-rhamnose (R10279, EC 5.1.3.25). Catalysed by dTDP-L-rhamnose 4-epimerase: AMC79_PD00318.

This pathway is Polyketide sugar unit biosynthesis - Rhizobium phaseoli.
KEGG pathway rpha00523
Class: Metabolism > Metabolism of terpenoids and polyketides

Modules complete in this genome
  dTDP-L-Rha biosynthesis, Glc-1P => dTDP-L-Rha (M00793)
